7,8-dihydroneopterin triphosphate biosynthesis in Streptomyces fungicidicus

Class: Cofactor biosynthesis. Proteins placed by automatic annotation (unreviewed entries).

Sub-pathway: 7,8-dihydroneopterin triphosphate from GTP
Step 1 of 1: GTP cyclohydrolase I (EC 3.5.4.16). Genes: folE (CNQ36_19430, A0A494UYA8)
  GTP + H2O = 7,8-dihydroneopterin 3'-triphosphate + formate + H(+) [RHEA:17473]
